# Lipid metabolism > phytosterol biosynthesis > phytosterol esterification

Organism: Oryza alta
Source: MapMan bin assignment (PLAZA 5.0)

Lipid metabolism > phytosterol biosynthesis > phytosterol esterification > phospholipid:sterol acyltransferase (2):
GWHGAZTO021399, GWHGAZTO073012

Lipid metabolism > phytosterol biosynthesis > phytosterol esterification > acyl-CoA:cholesterol acyltransferase (14):
GWHGAZTO069942, GWHGAZTO004130, GWHGAZTO079824, GWHGAZTO069940, GWHGAZTO030135, GWHGAZTO018274, GWHGAZTO056464, GWHGAZTO079823, GWHGAZTO078273, GWHGAZTO030136, GWHGAZTO018384, GWHGAZTO044363, GWHGAZTO018277, GWHGAZTO069802

Identifier: 5.5.4
Parent bin: Lipid metabolism > phytosterol biosynthesis
Child terms with annotated genes: Lipid metabolism > phytosterol biosynthesis > phytosterol esterification > phospholipid:sterol acyltransferase (2); Lipid metabolism > phytosterol biosynthesis > phytosterol esterification > acyl-CoA:cholesterol acyltransferase (14)
